Fatty acids biosynthesis in Actinotignum schaalii CCUG 27420

Genome GCF_000724605.1 (Actinomycetota); 5 of 15 orthologous groups present.

- FabD, Malonyl CoA-acyl carrier protein transacylase (COG0331; EC 2.3.1.39): FB03_RS03315 (WP_051278643.1, 3032 aa)
- FabG, 3-oxoacyl-[acyl-carrier-protein] reductase (COG1028; EC 1.1.1.100): FB03_RS02590 (WP_026429427.1, 262 aa), FB03_RS02835 (WP_026429463.1, 243 aa), FB03_RS04380 (WP_026428366.1, 269 aa)
- FabB, 3-oxoacyl-[acyl-carrier-protein] synthase (COG0304; EC 2.3.1.41): FB03_RS03315 (WP_051278643.1, 3032 aa)
- PaaJ, Acetyl-CoA acetyltransferase (COG0183; EC 2.3.1.9): FB03_RS08835 (WP_026429562.1, 393 aa)
- CaiA, Acyl-CoA dehydrogenase (COG1960; EC 1.3.99.-): FB03_RS04935 (WP_016443365.1, 382 aa)
Not found in this genome: AccA (COG0825), AccB (COG0511), AccC (COG0439), AccD (COG0777), FabH (COG0332), FabA (COG0764), FabI (COG0623), FadB (COG1250), CaiD (COG1024), AcpP (COG0236)
